Organism: Echinococcus granulosus. Proteins placed by automatic annotation (unreviewed entries).

Other members. Genes: EGR_06855 (W6UAA0)

Pathway: protein neddylation (protein modification) in Echinococcus granulosus.
